Mitochondrial carnitine/acylcarnitine carrier protein (Mitochondrial 2-oxodicarboxylate carrier, Slc25a21, UniProt Q99JD3)

Organism: Rattus norvegicus

Function
Transports C5-C7 oxodicarboxylates across the inner membranes of mitochondria. Can transport 2-oxoadipate, 2-oxoglutarate, adipate, glutarate, and to a lesser extent, pimelate, 2-oxopimelate, 2-aminoadipate, oxaloacetate, and citrate.

Transport
L-Acetylcarnitine: Cytosol => Mitochondrial Matrix; transporter in Mitochondrial Inner Membrane
Dodecanoic acid: Cytosol => Mitochondrion; transporter in Mitochondrion
Propionylcarnitine: Mitochondrial Intermembrane Space => Mitochondrial Matrix; transporter in Mitochondrial Inner Membrane
4,8 Dimethylnonanoyl carnitine: Mitochondrial Intermembrane Space => Mitochondrial Matrix; transporter in Mitochondrial Inner Membrane
L-Carnitine: Mitochondrial Matrix => Cytoplasm; transporter in Mitochondrial Inner Membrane
Stearoylcarnitine: Cytoplasm => Mitochondrial Matrix; transporter in Mitochondrial Inner Membrane